730.57 (emmamglass/Bacterial_Pathogens_GENRE_Database): Fructose and mannose metabolism
Organism: Pseudactinobacillus ducreyi
8 reactions and 10 genes.
The model file names no subsystems; reactions are grouped by the subsystem or pathway that their identifiers have in BiGG, VMH, KEGG or MetaCyc, so a group may be only a fragment of its pathway.
Gene identifiers with a prefix, such as marf:CJ739_2575, appear to be sequence matches in KEGG and can belong to other species.

- Levan + H2O ⇌ D-Fructose in the cytosol. beta-D-Fructan fructohydrolase (EC 3.2.1.80), encoded by marf:CJ739_2575.
- D-Fructose + Protein N-pros-phosphohistidine ⇌ D-fructose-1-phosphate + Protein histidine in the cytosol. Protein-N(pai)-phosphohistidine:sugar N(pai)-phosphotransferase (EC 2.7.1.69), encoded by csh:Closa_2439.
- D-fructose-1-phosphate ⇌ D-Glyceraldehyde + Glycerone-phosphate in the cytosol. D-Fructose 1-phosphate D-glyceraldehyde-3-phosphate-lyase (EC 4.1.2.13), encoded by hdu:HD_0864.
- beta-D-Mannose + Protein N-pros-phosphohistidine ⇌ D-mannose-6-phosphate + Protein histidine in the cytosol. Protein-N(pai)-phosphohistidine:sugar N(pai)-phosphotransferase (EC 2.7.1.69), encoded by hdu:HD_0766 or hdu:HD_0767 or hdu:HD_0768.
- D-Mannose1-phosphate ⇌ D-mannose-6-phosphate in the cytosol. D-Mannose 6-phosphate 1,6-phosphomutase (EC 5.4.2.8), encoded by hdu:HD_1507.
- D-mannose-6-phosphate ⇌ 6-O-phosphonato-beta-D-fructofuranose in the cytosol. D-mannose-6-phosphate aldose-ketose-isomerase (EC 5.3.1.8), encoded by hdu:HD_0765.
- D-Mannitol + Protein N-pros-phosphohistidine ⇌ 1-O-phosphonato-D-mannitol + Protein histidine in the cytosol. Protein-N(pai)-phosphohistidine:sugar N(pai)-phosphotransferase (EC 2.7.1.69), encoded by dat:HRM2_08670.
- D-Allose 6-phosphate ⇌ Allulose 6-phosphate in the cytosol. D-Allose-6-Phosphate Aldose-Ketose-Isomerase (EC 5.3.1.-), encoded by pcay:FRD00_24375.

Genes: marf:CJ739_2575, hdu:HD_0766, hdu:HD_0767, hdu:HD_0768, hdu:HD_0864, hdu:HD_1507, pcay:FRD00_24375, hdu:HD_0765, csh:Closa_2439, dat:HRM2_08670